GMP biosynthesis in Knoellia remsis

Class: Purine metabolism. Proteins placed by automatic annotation (unreviewed entries).

Sub-pathway: GMP from XMP (L-Gln route)
Step 1 of 1: GMP synthase (glutamine-hydrolyzing) (EC 6.3.5.2). Genes: guaA (BCF74_1084, A0A2T0UQ60)
  XMP + L-glutamine + ATP + H2O = GMP + L-glutamate + AMP + diphosphate + 2 H(+) [RHEA:11680]
